# ABC transporters - Vibrio sinaloensis
KEGG pathway vsi02010
Organism: Vibrio sinaloensis (Prokaryotes > Bacteria > other Gammaproteobacteria > Vibrio)
The steps and any description are KEGG's general ones. This genome's genes are matched to them by orthology.
Only part of this genome's gene assignments is listed here.
Class: Environmental Information Processing > Membrane transport

The ATP-binding cassette (ABC) transporters form one of the largest known protein families, and are widespread in bacteria, archaea, and eukaryotes. They couple ATP hydrolysis to active transport of a wide variety of substrates such as ions, sugars, lipids, sterols, peptides, proteins, and drugs. The structure of a prokaryotic ABC transporter usually consists of three components; typically two integral membrane proteins each having six transmembrane segments, two peripheral proteins that bind and hydrolyze ATP, and a periplasmic (or lipoprotein) substrate-binding protein. Many of the genes for the three components form operons as in fact observed in many bacterial and archaeal genomes. On the other hand, in a typical eukaryotic ABC transporter, the membrane spanning protein and the ATP-binding protein are fused, forming a multi-domain protein with the membrane-spanning domain (MSD) and the nucleotide-binding domain (NBD).

## Interactions and regulation (reference wiring, genes placed by orthology)
* Orthophosphate is linked to the complex of pstB + pstA (relation type not given).
* Tungstate is linked to the complex of MTO69_06780 [tupC] + MTO69_06790 [tupA] (relation type not given).
* Nitrate/Nitrite/Cyanate is linked to the complex of MTO69_14540 [nrtC] + MTO69_14550 [nrtA] (relation type not given).
* Orthophosphoric monoester is linked to the complex of phnC + phnE + phnD (relation type not given).
* Spermidine/Putrescine is linked to the complex of potA + potB + potC (relation type not given).
* Thiamine is linked to the complex of thiQ + thiP (relation type not given).
* Fe3+ is linked to the complex of MTO69_11280 [afuC] + MTO69_11290 [afuA] (relation type not given).
* Molybdate is linked to the complex of modC + modB + modA (relation type not given).
* L-Amino acid is linked to MTO69_07150 [aapP] (relation type not given).
* Lipoprotein is linked to the complex of lolD + lolC/lolE (relation type not given).
* L-Arginine/L-Ornithine is linked to MTO69_05175 [aotP] (relation type not given).
* Lipopolysaccharide is linked to the complex of lptB + lptG + lptF (relation type not given).
* Heme is linked to the complex of ccmA + ccmB (relation type not given).
* Maltose/Maltodextrin is linked to the complex of ugpC/malK + malG + malF + malE (relation type not given).
* Betaine/Choline/L-Proline is linked to the complex of proV/choV/MTO69_15940 [proV] + MTO69_15935 [proW] (relation type not given).
* Galactose oligosaccharide/Cyclomaltodextrin/Maltodextrin is linked to ugpC/malK (relation type not given).
* L-Valine/L-Leucine/L-Isoleucine is linked to MTO69_07340 [livK] (relation type not given).
* Melibiose/Raffinose/Isomaltotriose is linked to ugpC (relation type not given).
* Mannitol/D-Sorbitol is linked to ugpC/malK (relation type not given).
* D-Methionine is linked to the complex of metN + MTO69_03305 [metI] (relation type not given).
* Sucrose/Maltose/alpha,alpha-Trehalose is linked to the complex of MTO69_16975 [aglE] + ugpC + MTO69_16970 [aglF] (relation type not given).
* Oligopeptide is linked to the complex of oppF + MTO69_04940 [oppD] + oppC + oppB + MTO69_04925 [oppA] (relation type not given).
* alpha,alpha-Trehalose/Maltose is linked to ugpC/malK (relation type not given).
* Cellobiose is linked to ugpC (relation type not given).
* alpha-1,5-L-Arabinobiose/alpha-1,5-L-Arabinotriose/alpha-1,5-L-Arabinotetraose is linked to ugpC (relation type not given).
* Chitobiose is linked to ugpC (relation type not given).
* Phospholipid is linked to the complex of mlaF + mlaE + mlaD (relation type not given).
* Vitamin B12 is linked to the complex of btuD + btuC + btuF (relation type not given).
* Fe(III)hydroxamate is linked to the complex of fhuB + MTO69_17250 [fhuC] (relation type not given).
* D-Glucose/D-Mannose is linked to the complex of ugpC + MTO69_07485 [gtsA] (relation type not given).
* Zinc cation is linked to the complex of znuC + znuB + znuA (relation type not given).
* AI-2/D-Ribose/D-Xylose is linked to the complex of rbsA + rbsC + rbsB (relation type not given).
* Glycerol is linked to the complex of MTO69_10345 [glpS] + MTO69_10320 [glpV] + MTO69_10340 [glpT] (relation type not given).

## Genes
* MTO69_07340: ABC transporter substrate-binding protein [K01999]
* proV (MTO69_15265): glycine betaine\/L-proline ABC transporter ATP-binding protein ProV [K02000; EC 7.6.2.9]
* MTO69_15940: glycine betaine\/L-proline ABC transporter ATP-binding protein [K02000; EC 7.6.2.9]
* choV (MTO69_18575): choline ABC transporter ATP-binding protein [K02000; EC 7.6.2.9]
* MTO69_15935: proline/glycine betaine ABC transporter permease [K02001]
* MTO69_11280: ABC transporter ATP-binding protein [K02010; EC 7.2.2.7]
* MTO69_11290: Fe(3+) ABC transporter substrate-binding protein [K02012]
* modC (MTO69_14205): molybdenum ABC transporter ATP-binding protein ModC [K02017; EC 7.3.2.5]
* modB (MTO69_14210): molybdate transport system permease protein [K02018]
* modA (MTO69_14215): molybdate transport system substrate-binding protein [K02020]
* pstB (MTO69_10395): phosphate ABC transporter ATP-binding protein PstB [K02036; EC 7.3.2.1]
* pstB (MTO69_15675): phosphate ABC transporter ATP-binding protein PstB [K02036; EC 7.3.2.1]
* pstA (MTO69_10400): phosphate transport system permease protein [K02038]
* pstA (MTO69_15680): phosphate transport system permease protein [K02038]
* phnC (MTO69_17090): phosphonate ABC transporter ATP-binding protein [K02041; EC 7.3.2.2]
* phnE (MTO69_17095): phosphonate transport system permease protein [K02042]
* phnE (MTO69_17100): phosphonate transport system permease protein [K02042]
* phnD (MTO69_17085): phosphonate transport system substrate-binding protein [K02044]
* thiQ (MTO69_01605): thiamine ABC transporter ATP-binding protein [K02062; EC 7.6.2.15]
* thiP (MTO69_01600): thiamine transport system permease protein [K02063]
* mlaF (MTO69_11975): phospholipid/cholesterol/gamma-HCH transport system ATP-binding protein [K02065]
* mlaE (MTO69_11970): phospholipid/cholesterol/gamma-HCH transport system permease protein [K02066]
* mlaD (MTO69_11965): phospholipid/cholesterol/gamma-HCH transport system substrate-binding protein [K02067]
* metN (MTO69_03310): D-methionine transport system ATP-binding protein [K02071]
* MTO69_03305: ABC transporter permease [K02072]
* ccmA (MTO69_09165): cytochrome c biogenesis heme-transporting ATPase CcmA [K02193; EC 7.6.2.5]
* ccmB (MTO69_09160): heme exporter protein B [K02194]
* ccmD (MTO69_09150): heme exporter protein D [K02196]
* MTO69_06790: substrate-binding domain-containing protein [K05772]
* btuC (MTO69_07370): vitamin B12 transport system permease protein [K06073]
* btuD (MTO69_07365): vitamin B12 ABC transporter ATP-binding protein BtuD [K06074; EC 7.6.2.8]
* rbsD (MTO69_17730): D-ribose pyranase [K06726; EC 5.4.99.62]
* MTO69_06780: energy-coupling factor ABC transporter ATP-binding protein [K06857; EC 7.3.2.6]
* btuF (MTO69_02400): vitamin B12 transport system substrate-binding protein [K06858]
* lptB (MTO69_12005): LPS export ABC transporter ATP-binding protein [K06861; EC 7.5.2.5]
* lptF (MTO69_01895): lipopolysaccharide export system permease protein [K07091]
* lolC (MTO69_05075): lipoprotein-releasing system permease protein [K09808]
* lolE (MTO69_05085): lipoprotein-releasing system permease protein [K09808]
* lolD (MTO69_05080): lipoprotein-releasing system ATP-binding protein [K09810; EC 7.6.2.-]
* ftsX (MTO69_12800): cell division transport system permease protein [K09811]
* ftsE (MTO69_12805): cell division transport system ATP-binding protein [K09812]
* znuA (MTO69_09275): zinc transport system substrate-binding protein [K09815]
* znuB (MTO69_09285): zinc transport system permease protein [K09816]
* znuC (MTO69_09280): zinc ABC transporter ATP-binding protein ZnuC [K09817; EC 7.2.2.20]
* MTO69_07150: amino acid ABC transporter ATP-binding protein [K09972; EC 7.4.2.1]
* MTO69_05175: ABC transporter ATP-binding protein [K10025; EC 7.4.2.1]
* malE (MTO69_17790): maltose/maltodextrin transport system substrate-binding protein [K10108]
* malF (MTO69_17795): maltose/maltodextrin transport system permease protein [K10109]
* malG (MTO69_17800): maltose/maltodextrin transport system permease protein [K10110]
* ugpC (MTO69_10655): multiple sugar transport system ATP-binding protein [K10111; EC 7.5.2.-]
* malK (MTO69_17785): multiple sugar transport system ATP-binding protein [K10111; EC 7.5.2.-]
* ugpC (MTO69_04355): multiple sugar transport system ATP-binding protein [K10112; EC 7.5.2.-]
* MTO69_16975: alpha-glucoside transport system substrate-binding protein [K10232]
* MTO69_16970: alpha-glucoside transport system permease protein [K10233]
* ugpC (MTO69_16960): alpha-glucoside transport system ATP-binding protein [K10235]
* rbsB (MTO69_17745): ribose transport system substrate-binding protein [K10439]
* rbsC (MTO69_17740): ribose transport system permease protein [K10440]
* rbsA (MTO69_17735): ribose ABC transporter ATP-binding protein RbsA [K10441; EC 7.5.2.7]
* oppF (MTO69_04945): murein tripeptide/oligopeptide ABC transporter ATP binding protein OppF [K10823]
* MTO69_17250: ATP-binding cassette domain-containing protein [K10829; EC 7.2.2.16]
* potC (MTO69_06885): spermidine/putrescine transport system permease protein [K11070]
* potB (MTO69_06890): spermidine/putrescine transport system permease protein [K11071]
* potA (MTO69_06895): spermidine\/putrescine ABC transporter ATP-binding protein PotA [K11072; EC 7.6.2.11]
* msbA (MTO69_05100): lipid A ABC transporter ATP-binding protein\/permease MsbA [K11085; EC 7.5.2.6]
* lptG (MTO69_01900): lipopolysaccharide export system permease protein [K11720]
* yejF (MTO69_18780): microcin C transport system ATP-binding protein [K13896]
* MTO69_14550: ABC transporter substrate-binding protein [K15576]
* MTO69_14540: ABC transporter ATP-binding protein [K15578; EC 7.3.2.4]
* MTO69_04925: ABC transporter substrate-binding protein [K15580]
* oppB (MTO69_04930): oligopeptide ABC transporter permease OppB [K15581]
* oppC (MTO69_04935): oligopeptide ABC transporter permease OppC [K15582]
* MTO69_04940: ABC transporter ATP-binding protein [K15583]
* cydC (MTO69_05530): ATP-binding cassette, subfamily C, bacterial CydC [K16012]
* cydD (MTO69_05535): ATP-binding cassette, subfamily C, bacterial CydD [K16013]
* MTO69_07485: ABC transporter substrate-binding protein [K17315]
* MTO69_10320: glycerol transport system substrate-binding protein [K17321]
* MTO69_10345: glycerol transport system ATP-binding protein [K17324]
* MTO69_10340: glycerol transport system ATP-binding protein [K17325]
* sapA (MTO69_08080): cationic peptide transport system substrate-binding protein [K19226]
* MTO69_08085: ABC transporter permease subunit [K19227]
* sapC (MTO69_08090): cationic peptide transport system permease protein [K19228]
* MTO69_08095: ATP-binding cassette domain-containing protein [K19229]
* fhuB (MTO69_17240): ferric hydroxamate transport system permease protein [K23228]
